Clusters of the STRING functional association network
Organism: Cynara cardunculus var. scolymus

Mixed, incl. Tapetum determinant 1, and Transcription repressor KANADI: Ccrd_001409, Ccrd_001050, Ccrd_020471, Ccrd_010181, Ccrd_015216
Mixed, incl. AT4G37440-like, and Bromodomain, conserved site: Ccrd_024495, Ccrd_001495, Ccrd_019614, Ccrd_011318, Ccrd_020057
Mixed, incl. QLQ is named after the conserved Gln, Leu, Gln motif. QLQ is found at the N-terminus of SWI2/SNF2 protein, which has been shown to be involved in protein-protein interactions. QLQ has been postulated to be involved in mediating protein interactions ..., and Protein of unknown function DUF1639: Ccrd_003931, Ccrd_000278, Ccrd_009102, Ccrd_006586, Ccrd_003229, Ccrd_009319
Mixed, incl. MYB-like transcription factor EOBI/EOBII-like, plant, and Transcription factor AIB/MYC-like: Ccrd_006390, Ccrd_006221, Ccrd_022897, Ccrd_016302, Ccrd_022768
Mostly uncharacterized, incl. FCS-Like Zinc finger 12/13/14, and DNA-binding domain: Ccrd_004463, Ccrd_019782, Ccrd_019122, Ccrd_015100, Ccrd_012720, Ccrd_009476, Ccrd_026341, Ccrd_025852, Ccrd_024698, Ccrd_005313, Ccrd_005043, Ccrd_003813, Ccrd_001427, Ccrd_020473
Mixed, incl. DNA-binding domain, and Kinesin-associated protein (KAP): Ccrd_004463, Ccrd_019122, Ccrd_015100, Ccrd_009476, Ccrd_003813
Mixed, incl. Bet v I type allergen, and Transcription factor bHLH95-like, basic helix-loop-helix domain: Ccrd_012720, Ccrd_026341, Ccrd_025852, Ccrd_005313, Ccrd_001427
Mostly uncharacterized, incl. GROWING PLUS-END TRACKING 1/2, and ARID/BRIGHT DNA binding domain: Ccrd_026603, Ccrd_007842, Ccrd_006866, Ccrd_023397, Ccrd_019343, Ccrd_018113, Ccrd_015097, Ccrd_015080, Ccrd_013726, Ccrd_007829, Ccrd_016739
Mixed, incl. GROWING PLUS-END TRACKING 1/2, and Protein of unknown function DUF863, plant: Ccrd_007842, Ccrd_019343, Ccrd_018113, Ccrd_015080, Ccrd_013726, Ccrd_016739
Mixed, incl. Bet v I type allergen, and Xyloglucan endo-transglycosylase, C-terminal: Ccrd_006219, Ccrd_005551, Ccrd_003712, Ccrd_001440, Ccrd_021358
Mixed, incl. Plant protein of unknown function, and Wall-associated receptor kinase galacturonan-binding: Ccrd_024176, Ccrd_025156, Ccrd_026043, Ccrd_008811, Ccrd_008545, Ccrd_007771, Ccrd_005955, Ccrd_005658, Ccrd_002314, Ccrd_001488, Ccrd_000251, Ccrd_023631, Ccrd_023257, Ccrd_022610, Ccrd_022050, Ccrd_021720, Ccrd_021625, Ccrd_021247, Ccrd_021241, Ccrd_021245, Ccrd_020127, Ccrd_018749, Ccrd_018219, Ccrd_016227, Ccrd_016124, Ccrd_015102, Ccrd_015045, Ccrd_014919, Ccrd_014904, Ccrd_013220, Ccrd_013176, Ccrd_012044, Ccrd_012067, Ccrd_009615, Ccrd_009397, Ccrd_025961, Ccrd_008818, Ccrd_007345, Ccrd_000607, Ccrd_023258, Ccrd_018752, Ccrd_018235, Ccrd_018236, Ccrd_017228, Ccrd_014524, Ccrd_013703, Ccrd_013177, Ccrd_010521, Ccrd_010083, Ccrd_009310, Ccrd_009155, Ccrd_025157, Ccrd_023421, Ccrd_023006, Ccrd_022961, Ccrd_022926, Ccrd_020071, Ccrd_011729, Ccrd_011425
Mixed, incl. Plant protein of unknown function, and Wall-associated receptor kinase galacturonan-binding: Ccrd_024176, Ccrd_026043, Ccrd_008811, Ccrd_005955, Ccrd_001488, Ccrd_000251, Ccrd_023631, Ccrd_022050, Ccrd_021720, Ccrd_021625, Ccrd_021247, Ccrd_021241, Ccrd_021245, Ccrd_020127, Ccrd_018749, Ccrd_018219, Ccrd_016227, Ccrd_014919, Ccrd_014904, Ccrd_013176, Ccrd_009397, Ccrd_008818, Ccrd_007345, Ccrd_018235, Ccrd_018236, Ccrd_017228, Ccrd_014524, Ccrd_013703, Ccrd_013177, Ccrd_010521, Ccrd_025157, Ccrd_023421, Ccrd_023006, Ccrd_022961, Ccrd_022926
Mixed, incl. Plant protein of unknown function, and Domain in FBox and BRCT domain containing plant proteins: Ccrd_024176, Ccrd_026043, Ccrd_008811, Ccrd_001488, Ccrd_023631, Ccrd_021720, Ccrd_021625, Ccrd_021247, Ccrd_021241, Ccrd_021245, Ccrd_020127, Ccrd_018749, Ccrd_014919, Ccrd_014904, Ccrd_009397, Ccrd_008818, Ccrd_007345, Ccrd_018235, Ccrd_013177, Ccrd_010521, Ccrd_025157, Ccrd_023421, Ccrd_022926
Mixed, incl. Domain in FBox and BRCT domain containing plant proteins, and Plant protein of unknown function: Ccrd_024176, Ccrd_026043, Ccrd_008811, Ccrd_023631, Ccrd_021720, Ccrd_021625, Ccrd_021247, Ccrd_021241, Ccrd_021245, Ccrd_020127, Ccrd_009397, Ccrd_008818, Ccrd_018235, Ccrd_013177, Ccrd_010521, Ccrd_025157, Ccrd_022926
Mixed, incl. Domain in FBox and BRCT domain containing plant proteins, and Wall-associated receptor kinase C-terminal: Ccrd_023631, Ccrd_021720, Ccrd_021625, Ccrd_021245, Ccrd_008818, Ccrd_018235, Ccrd_022926
Mixed, incl. WRKY DNA -binding domain, and The fantastic four family: Ccrd_024176, Ccrd_026043, Ccrd_008811, Ccrd_021247, Ccrd_021241, Ccrd_020127, Ccrd_009397, Ccrd_010521
Mixed, incl. Transmembrane protein At4g13530-like, and Protein BPS1, chloroplastic: Ccrd_001488, Ccrd_018749, Ccrd_014919, Ccrd_014904, Ccrd_007345, Ccrd_023421
Mostly uncharacterized, incl. Membrane-associated kinase regulator 2/5, and CRIB domain-containing protein RIC2/4: Ccrd_005955, Ccrd_000251, Ccrd_022050, Ccrd_018219, Ccrd_016227, Ccrd_013176, Ccrd_018236, Ccrd_017228, Ccrd_014524, Ccrd_013703, Ccrd_023006, Ccrd_022961
Mixed, incl. Myosin-binding protein, and Plant protein of unknown function: Ccrd_000251, Ccrd_022050, Ccrd_016227, Ccrd_018236, Ccrd_017228, Ccrd_023006
Elongator holoenzyme complex, and Protein urmylation: Ccrd_008159, Ccrd_016732, Ccrd_016283, Ccrd_001731, Ccrd_022792, Ccrd_022987, Ccrd_018616, Ccrd_004048, Ccrd_016695, Ccrd_009484
Mostly uncharacterized, incl. Zf-FLZ domain, and Chloroplast mRNA modification: Ccrd_008545, Ccrd_007771, Ccrd_005658, Ccrd_002314, Ccrd_023257, Ccrd_022610, Ccrd_016124, Ccrd_015102, Ccrd_013220, Ccrd_012044, Ccrd_012067, Ccrd_009615, Ccrd_023258, Ccrd_018752, Ccrd_010083, Ccrd_009310, Ccrd_009155, Ccrd_020071, Ccrd_011729, Ccrd_011425
Mostly uncharacterized, incl. Chloroplast mRNA modification, and Transmembrane protein At4g13530-like: Ccrd_007771, Ccrd_005658, Ccrd_002314, Ccrd_023257, Ccrd_022610, Ccrd_013220, Ccrd_012044, Ccrd_009615, Ccrd_018752, Ccrd_009310, Ccrd_011729
Mixed, incl. Transmembrane protein At4g13530-like, and Protein JASON: Ccrd_007771, Ccrd_023257, Ccrd_013220, Ccrd_012044, Ccrd_018752, Ccrd_009310
Mixed, incl. FCS-Like Zinc finger 8/MARD1, and Protein of unknown function DUF1666: Ccrd_008545, Ccrd_016124, Ccrd_023258, Ccrd_010083, Ccrd_009155, Ccrd_020071
Elongator holoenzyme complex: Ccrd_008159, Ccrd_016732, Ccrd_016283, Ccrd_022987, Ccrd_016695
Mixed, incl. Protein of unknown function DUF3527, and Domain of unknown function DUF4378: Ccrd_008957, Ccrd_008875, Ccrd_007898, Ccrd_007032, Ccrd_006095, Ccrd_005315, Ccrd_005182, Ccrd_004669, Ccrd_003167, Ccrd_002562, Ccrd_002447, Ccrd_000522, Ccrd_000388, Ccrd_023111, Ccrd_021628, Ccrd_019121, Ccrd_018122, Ccrd_017819, Ccrd_017761, Ccrd_016831, Ccrd_016467, Ccrd_015288, Ccrd_014587, Ccrd_013399, Ccrd_012530, Ccrd_011501, Ccrd_009472, Ccrd_002534, Ccrd_002659, Ccrd_001651, Ccrd_018053, Ccrd_016064, Ccrd_014350, Ccrd_013111, Ccrd_012063, Ccrd_009656, Ccrd_026577, Ccrd_006763, Ccrd_016711
Mixed, incl. Domain of unknown function DUF4378, and Protein of unknown function DUF3527: Ccrd_008957, Ccrd_008875, Ccrd_007898, Ccrd_007032, Ccrd_005182, Ccrd_002562, Ccrd_000522, Ccrd_021628, Ccrd_019121, Ccrd_017761, Ccrd_016831, Ccrd_016467, Ccrd_015288, Ccrd_014587, Ccrd_011501, Ccrd_002534, Ccrd_001651, Ccrd_014350, Ccrd_013111, Ccrd_012063, Ccrd_009656, Ccrd_026577, Ccrd_016711
Mixed, incl. Protein of unknown function DUF3527, and Leucine Rich Repeat: Ccrd_007898, Ccrd_007032, Ccrd_005182, Ccrd_021628, Ccrd_017761, Ccrd_016831, Ccrd_016467, Ccrd_014587, Ccrd_001651, Ccrd_014350, Ccrd_009656, Ccrd_026577, Ccrd_016711
Mixed, incl. Protein of unknown function DUF3527, and The fantastic four family: Ccrd_007898, Ccrd_005182, Ccrd_017761, Ccrd_016467, Ccrd_001651, Ccrd_009656, Ccrd_026577
Mixed, incl. Leucine Rich Repeat, and Methyl-CpG-binding domain-containing protein 8: Ccrd_007032, Ccrd_021628, Ccrd_016831, Ccrd_014587, Ccrd_014350, Ccrd_016711
Mixed, incl. ARID/BRIGHT DNA binding domain, and UDP-N-acetylglucosamine diphosphorylase activity: Ccrd_008875, Ccrd_002562, Ccrd_000522, Ccrd_015288, Ccrd_002534, Ccrd_012063
Mixed, incl. Protein of unknown function DUF3527, and Negative regulation of phosphorylation: Ccrd_006095, Ccrd_005315, Ccrd_004669, Ccrd_003167, Ccrd_002447, Ccrd_000388, Ccrd_023111, Ccrd_013399, Ccrd_012530, Ccrd_009472, Ccrd_018053, Ccrd_016064, Ccrd_006763
Mixed, incl. Protein kinase inhibitor, and Uncharacterized protein At4g22758-like: Ccrd_004669, Ccrd_003167, Ccrd_002447, Ccrd_000388, Ccrd_023111, Ccrd_018053
Mixed, incl. Positive regulation of dephosphorylation, and Protein of unknown function DUF863, plant: Ccrd_005315, Ccrd_013399, Ccrd_012530, Ccrd_009472, Ccrd_016064
Mixed, incl. Domain of unknown function DUF4408, and ta-siRNA processing: Ccrd_025730, Ccrd_024160, Ccrd_006589, Ccrd_004899, Ccrd_020545
Mostly uncharacterized, incl. Protein BPS1, chloroplastic, and BKI1/Probable membrane-associated kinase regulator 1/3/4: Ccrd_025527, Ccrd_008903, Ccrd_005723, Ccrd_005425, Ccrd_003029, Ccrd_001620, Ccrd_000467, Ccrd_018753, Ccrd_018717, Ccrd_017662, Ccrd_012939, Ccrd_011844, Ccrd_010338, Ccrd_005497, Ccrd_017182, Ccrd_016512, Ccrd_016309
Mostly uncharacterized, incl. Protein of unknown function DUF688, and Protein of unknown function DUF1666: Ccrd_008903, Ccrd_005723, Ccrd_005425, Ccrd_003029, Ccrd_001620, Ccrd_000467, Ccrd_018753, Ccrd_017662, Ccrd_012939, Ccrd_005497, Ccrd_017182
Mixed, incl. Protein of unknown function DUF1666, and Protein OCTOPUS-like: Ccrd_008903, Ccrd_005425, Ccrd_003029, Ccrd_012939, Ccrd_017182
WEB family, and Filament-like plant protein: Ccrd_025762, Ccrd_021618, Ccrd_011569, Ccrd_004651, Ccrd_001236
Mostly uncharacterized, incl. SRC2/BAP, C2 domain, and Virus X resistance protein-like, coiled-coil domain: Ccrd_025763, Ccrd_007979, Ccrd_005959, Ccrd_004568, Ccrd_001832, Ccrd_001746, Ccrd_000622, Ccrd_022413, Ccrd_022036, Ccrd_019182, Ccrd_013683, Ccrd_012481, Ccrd_000179, Ccrd_015591, Ccrd_011426, Ccrd_010189
